Organism: Pasteurella multocida sub multocida Pm70, genome GCF_000006825.1 (Gammaproteobacteria); 1 of 1 orthologous groups of one pathway present.

- Eda, 2-keto-3-deoxy-6-phosphogluconate aldolase (COG0800; EC 4.1.2.14): PM_RS04910 (WP_010906937.1, 220 aa)
  2-dehydro-3-deoxy-6-phospho-D-gluconate = D-glyceraldehyde 3-phosphate + pyruvate

Pathway or system: Entner-Doudoroff pathway.
